A KEGG organism pathway
Organism: Yoonia rhodophyticola (Prokaryotes > Bacteria > Alphaproteobacteria > Yoonia)
Genes are placed on KEGG's reference pathway by orthology. The organism may not use every step.
Only part of this genome's gene assignments is listed here.

Reactions
S,S-Dimethyl-beta-propiothetin => 3-(Methylthio)propanoate. S,S-Dimethyl-beta-propiothetin + Tetrahydrofolate <=> 3-(Methylthio)propanoate + 5-Methyltetrahydrofolate (R10333, EC 2.1.1.269). Catalysed by dimethylsulfoniopropionate demethylase: AABB31_14870.
S,S-Dimethyl-beta-propiothetin <=> Dimethyl sulfide + Acrylic acid (R02574, EC 4.4.1.3). Catalysed by dimethylpropiothetin dethiomethylase: dddP (AABB31_13210).
3'-Phosphoadenylyl sulfate => Adenylyl sulfate. 3'-Phosphoadenylyl sulfate + H2O <=> Adenylyl sulfate + Orthophosphate (R00508, EC 3.1.3.7). Catalysed by 3'(2'), 5'-bisphosphate nucleotidase: cysQ (AABB31_06135).
O-Succinyl-L-homoserine + Hydrogen sulfide => Succinate + L-Homocysteine. O-Succinyl-L-homoserine + Hydrogen sulfide <=> L-Homocysteine + Succinate (R01288, EC 2.5.1.-). Catalysed by O-succinylhomoserine sulfhydrylase: metZ (AABB31_11570).
Thiosulfate => Sulfite. Thiosulfate + Cyanide ion <=> Sulfite + Thiocyanate (R01931, EC 2.8.1.1). Catalysed by thiosulfate/3-mercaptopyruvate sulfurtransferase: sseA (AABB31_07980).
L-Homoserine => O-Succinyl-L-homoserine. Succinyl-CoA + L-Homoserine <=> CoA + O-Succinyl-L-homoserine (R01777, EC 2.3.1.46). Catalysed by homoserine O-succinyltransferase/O-acetyltransferase: metA (AABB31_15225).

The pathway described above: Sulfur metabolism - Yoonia rhodophyticola
KEGG pathway yrh00920
Class: Metabolism > Energy metabolism
